External stimuli response > symbiont > symbiosis signalling pathway > infection-specific kinase (RINRK)
Digitaria exilis, MapMan bin assignment (PLAZA 5.0)

Identifier: 26.10.1.11
Parent bin: External stimuli response > symbiont > symbiosis signalling pathway

Genes assigned to this bin (2):
- Dexi5A01G0024920
- Dexi5B01G0025150
